A KEGG organism pathway
Organism: Brevibacterium aurantiacum (Prokaryotes > Bacteria > Actinomycetota > Brevibacterium)
Genes are placed on KEGG's reference pathway by orthology. The organism may not use every step.

Genes
BLSMQ_1754: Undecaprenyl-phosphate N-acetylglucosaminyl 1-phosphate transferase [K02851; EC 2.7.8.33, 2.7.8.35]
BLSMQ_2670: Serine acetyltransferase [K00640; EC 2.3.1.30]
BLSMQ_0604: Succinoglycan biosynthesis protein ExoA [K16557; EC 2.4.-.-]

The pathway described above: Exopolysaccharide biosynthesis - Brevibacterium aurantiacum
KEGG pathway blin00543
Class: Metabolism > Glycan biosynthesis and metabolism
